2-deoxy-D-ribose 1-phosphate degradation in Paenibacillus validus

Class: Carbohydrate degradation. Proteins placed by automatic annotation (unreviewed entries).

Sub-pathway: D-glyceraldehyde 3-phosphate and acetaldehyde from 2-deoxy-alpha-D-ribose 1-phosphate
Step 2 of 2: deoxyribose-phosphate aldolase (EC 4.1.2.4). Genes: deoC (GNP93_02600, A0A7X2Z884)
  2-deoxy-D-ribose 5-phosphate = D-glyceraldehyde 3-phosphate + acetaldehyde [RHEA:12821]
